Serotonin biosynthesis in Enhydra lutris kenyoni

Class: Aromatic compound metabolism. Proteins placed by automatic annotation (unreviewed entries).

Sub-pathway: serotonin from L-tryptophan
Step 1 of 2: tryptophan 5-monooxygenase (EC 1.14.16.4). Genes: LOC111142174 (A0A2Y9IQB5), LOC111150060 (A0A2Y9JPT6)
  (6R)-L-erythro-5,6,7,8-tetrahydrobiopterin + L-tryptophan + O2 = 5-hydroxy-L-tryptophan + (4aS,6R)-4a-hydroxy-L-erythro-5,6,7,8-tetrahydrobiopterin [RHEA:16709]
